One subsystem of EMBL GEMs Corynebacterium lipophiloflavum DSM 44291, a genome-scale metabolic model of Corynebacterium lipophiloflavum DSM 44291: 21 reactions and 16 genes.
The model file names no subsystems; reactions are grouped by the subsystem or pathway that their identifiers have in BiGG, VMH, KEGG or MetaCyc, so a group may be only a fragment of its pathway.

reaction | equation | compartment | EC | gene rule | PMID
4 aminobutyrate reversible transport in via proton symport | 4-Aminobutanoate [extracellular space] + H+ [extracellular space] <-> 4-Aminobutanoate [cytosol] + H+ [cytosol] | several | - | WP_050758374.1 | -
Acetaldehyde reversible transport | Acetaldehyde [extracellular space] <-> Acetaldehyde [cytosol] | several | - | none (spontaneous) | -
L alanine reversible transport via proton symport | L-Alanine [extracellular space] + H+ [extracellular space] <-> L-Alanine [cytosol] + H+ [cytosol] | several | - | WP_006840032.1 or WP_006840394.1 | -
Benzoate transport (diffusion) | Benzoate [extracellular space] <-> Benzoate [cytosol] | several | - | none (spontaneous) | -
Choline transport via proton symport | Choline [extracellular space] + H+ [extracellular space] <-> Choline [cytosol] + H+ [cytosol] | several | - | WP_006841174.1 | -
CO2 transporter via diffusion | CO2 [extracellular space] <-> CO2 [cytosol] | several | - | none (spontaneous) | -
Ethanolamine transport via diffusion  extracellular | Ethanolamine [extracellular space] <-> Ethanolamine [cytosol] | several | - | - | -
Guanine reversible transport via proton symport | Guanine [extracellular space] + H+ [extracellular space] -> Guanine [cytosol] + H+ [cytosol] | several | - | WP_050758411.1 | -
H2O transport via diffusion | H2O [extracellular space] <-> H2O [cytosol] | several | - | none (spontaneous) | -
H2St | Hydrogen sulfide [extracellular space] <-> Hydrogen sulfide [cytosol] | several | - | none (spontaneous) | -
Hypoxanthine reversible transport via proton symport | H+ [extracellular space] + Hypoxanthine [extracellular space] -> H+ [cytosol] + Hypoxanthine [cytosol] | several | - | WP_050758411.1 | -
Potassium reversible transport  via proton symport | H+ [extracellular space] + Potassium [extracellular space] -> H+ [cytosol] + Potassium [cytosol] | several | - | WP_006839187.1 or WP_083789575.1 | -
Sodium proton antiporter  HNA is 11 | Sodium [cytosol] + H+ [extracellular space] -> H+ [cytosol] + Sodium [extracellular space] | several | - | WP_006839274.1 or WP_006840543.1 or WP_006840544.1 or WP_006840545.1 or WP_083789531.1 | -
Ammonia reversible transport | Ammonium [extracellular space] <-> Ammonium [cytosol] | several | - | WP_083789516.1 (can also be spontaneous) | -
O2 transport  diffusion | O2 [extracellular space] <-> O2 [cytosol] | several | - | none (spontaneous) | -
Pantothenate reversible transport via proton symport | H+ [extracellular space] + (R)-Pantothenate [extracellular space] <-> H+ [cytosol] + (R)-Pantothenate [cytosol] | several | - | WP_006841112.1 | -
L proline reversible transport via proton symport | H+ [extracellular space] + L-Proline [extracellular space] <-> H+ [cytosol] + L-Proline [cytosol] | several | - | WP_006840671.1 | -
Na+/Proline-L symporter | Sodium [extracellular space] + L-Proline [extracellular space] -> Sodium [cytosol] + L-Proline [cytosol] | several | - | WP_006840671.1 | -
Putrescine transport in via proton symport, reversible | H+ [extracellular space] + Putrescine [extracellular space] -> H+ [cytosol] + Putrescine [cytosol] | several | - | - | -
Spermidine transport out via proton antiport | Spermidine [cytosol] + H+ [extracellular space] -> H+ [cytosol] + Spermidine [extracellular space] | several | - | WP_006840683.1 | -
Xanthine reversible transport | Xanthine [extracellular space] <-> Xanthine [cytosol] | several | - | - | -

Genes: WP_050758374.1, WP_006840032.1, WP_006840394.1, WP_006841174.1, WP_050758411.1, WP_006839187.1, WP_083789575.1, WP_006839274.1, WP_006840543.1, WP_006840544.1, WP_006840545.1, WP_083789531.1, WP_083789516.1, WP_006841112.1, WP_006840671.1, WP_006840683.1

Subsystem: Transport, extracellular